L-homocysteine biosynthesis in Maudiozyma saulgeensis

Class: Amino-acid biosynthesis. Proteins placed by automatic annotation (unreviewed entries).

Sub-pathway: L-homocysteine from S-adenosyl-L-homocysteine
Step 1 of 1: adenosylhomocysteinase (EC 3.13.2.1). Genes: KASA_0F01529G (A0A1X7RAT0)
  S-adenosyl-L-homocysteine + H2O = L-homocysteine + adenosine [RHEA:21708]
